Tryptophan metabolism in Bifidobacterium coryneforme Bma6
Subsystem of AGORA2 Bifidobacterium coryneforme Bma6, a genome-scale metabolic model of Bifidobacterium coryneforme Bma6, version 2.01. It holds 6 reactions and 5 genes.

1. anthranilate synthase, EC 4.1.3.27
   chorismate + L-glutamine → anthranilate + L-glutamate + H+ + Pyruvate  (cytosol)
   Genes: Bifidobacterium_coryneforme_Bma6__.RAST.CDS.1374 and Bifidobacterium_coryneforme_Bma6__.RAST.CDS.1373

2. anthranilate phosphoribosyltransferase, EC 2.4.2.18
   anthranilate + 5-Phospho-alpha-D-ribose 1-diphosphate → Diphosphate + N-(5-Phospho-D-ribosyl)anthranilate  (cytosol)
   Genes: Bifidobacterium_coryneforme_Bma6__.RAST.CDS.544

3. anthranilate synthase 2, EC 4.1.3.27
   chorismate + Ammonium → anthranilate + H2O + H+ + Pyruvate  (cytosol)
   Genes: Bifidobacterium_coryneforme_Bma6__.RAST.CDS.1374 and Bifidobacterium_coryneforme_Bma6__.RAST.CDS.1373

4. tryptophan synthase (indoleglycerol phosphate), EC 4.2.1.20
   C-(3-Indolyl)-glycerol 3-phosphate + L-serine → Glyceraldehyde 3-phosphate + H2O + L-tryptophan  (cytosol)
   Genes: Bifidobacterium_coryneforme_Bma6__.RAST.CDS.630 and Bifidobacterium_coryneforme_Bma6__.RAST.CDS.629

5. (1S,2R)-1-C-(indol-3-yl)glycerol 3-phosphate, EC 4.2.1.20
   C-(3-Indolyl)-glycerol 3-phosphate ⇌ Glyceraldehyde 3-phosphate + Indole  (cytosol)
   Genes: Bifidobacterium_coryneforme_Bma6__.RAST.CDS.629 and Bifidobacterium_coryneforme_Bma6__.RAST.CDS.630

6. tryptophan synthase (indole), EC 4.2.1.122, 4.2.1.20
   Indole + L-serine → H2O + L-tryptophan  (cytosol)
   Genes: Bifidobacterium_coryneforme_Bma6__.RAST.CDS.629 and Bifidobacterium_coryneforme_Bma6__.RAST.CDS.630